# Glutathione metabolism - Pseudomonas citronellolis
KEGG pathway pcq00480
Organism: Pseudomonas citronellolis (Prokaryotes > Bacteria > other Gammaproteobacteria > Pseudomonas)
Derived from the reference map by orthology, which does not show that the pathway is active here.
Class: Metabolism > Metabolism of other amino acids

## Glutathione biosynthesis, glutamate => glutathione (module M00118, complete in this genome)
1. L-Glutamate => gamma-L-Glutamyl-L-cysteine. ATP + L-Glutamate + L-Cysteine <=> ADP + Orthophosphate + gamma-L-Glutamyl-L-cysteine (R00894, EC 6.3.2.2). Catalysed by glutamate---cysteine ligase: gshA (PcP3B5_02870); glutamate---cysteine ligase / carboxylate-amine ligase: ybdK (PcP3B5_27150).
2. gamma-L-Glutamyl-L-cysteine => Glutathione. ATP + gamma-L-Glutamyl-L-cysteine + Glycine <=> ADP + Orthophosphate + Glutathione (R00497, EC 6.3.2.3). Catalysed by glutathione synthase: gshB (PcP3B5_05480).

## Further reactions
  5-Oxoproline => L-Glutamate. ATP + 5-Oxoproline + 2 H2O <=> ADP + Orthophosphate + L-Glutamate (R00251, EC 3.5.2.9). Catalysed by 5-oxoprolinase (ATP-hydrolysing) subunit A: PcP3B5_11100, PcP3B5_18470; 5-oxoprolinase (ATP-hydrolysing) subunit B: kipI_1 (PcP3B5_11110), kipI_2 (PcP3B5_18460); 5-oxoprolinase (ATP-hydrolysing) subunit C: kipA_1 (PcP3B5_11120), kipA_2 (PcP3B5_18450).
  NADPH + Glutathione disulfide => NADP+ + Glutathione. 2 Glutathione + NADP+ <=> Glutathione disulfide + NADPH + H+ (R00115, EC 1.8.1.7). Catalysed by glutathione reductase (NADPH): garB (PcP3B5_27870).
  Glutathione => Glutathione disulfide. Hydrogen peroxide + 2 Glutathione <=> Glutathione disulfide + 2 H2O (R00274, EC 1.11.1.9). Catalysed by glutathione peroxidase: gpx1_1 (PcP3B5_20690), gpx1_2 (PcP3B5_42740), PcP3B5_44760, gpx2 (PcP3B5_51300).
  Glutathione => Cys-Gly + L-Glutamate. Glutathione + H2O <=> Cys-Gly + L-Glutamate (R00494, EC 3.4.19.13). Catalysed by gamma-glutamyltranspeptidase / glutathione hydrolase: ggt (PcP3B5_04990), ywrD_1 (PcP3B5_25380), ywrD_2 (PcP3B5_61650).
  Cys-Gly => Glycine + L-Cysteine. Cys-Gly + H2O <=> L-Cysteine + Glycine (R00899, EC 3.4.11.1, 3.4.11.2). Catalysed by leucyl aminopeptidase: pepA_2 (PcP3B5_50160); aminopeptidase N: pepN (PcP3B5_18030).
  Glutathione + L-Amino acid => (5-L-Glutamyl)-L-amino acid + Cys-Gly. Glutathione + L-Amino acid <=> Cys-Gly + (5-L-Glutamyl)-L-amino acid (R01262, EC 2.3.2.2). Catalysed by gamma-glutamyltranspeptidase / glutathione hydrolase: ggt, ywrD_1, ywrD_2.
  RX + Glutathione => R-S-Glutathione. RX + Glutathione <=> Halide + R-S-Glutathione (R03522, EC 2.5.1.18). Catalysed by glutathione S-transferase: gstB_1 (PcP3B5_08240), yfcF (PcP3B5_12320), yfcG_2 (PcP3B5_18910), PcP3B5_20740, gstB_2 (PcP3B5_20940), PcP3B5_21340, yfcG_3 (PcP3B5_21820), yfcG_5 (PcP3B5_39880).
  R-S-Glutathione => R-S-Cysteinylglycine + L-Glutamate. R-S-Glutathione + H2O <=> R-S-Cysteinylglycine + L-Glutamate (R03916, EC 2.3.2.2). Catalysed by gamma-glutamyltranspeptidase / glutathione hydrolase: ggt, ywrD_1, ywrD_2.
  R-S-Cysteinylglycine => S-Substituted L-cysteine + Glycine. R-S-Cysteinylglycine + H2O <=> S-Substituted L-cysteine + Glycine (R04951, EC 3.4.11.1, 3.4.11.2). Catalysed by leucyl aminopeptidase: pepA_2; aminopeptidase N: pepN.
  Glutathione <=> Cys-Gly + 5-Oxoproline (R11861, EC 4.3.2.7). Catalysed by glutathione-specific gamma-glutamylcyclotransferase: PcP3B5_01880.
  NADP+ => NADPH. Isocitrate + NADP+ <=> 2-Oxoglutarate + CO2 + NADPH + H+ (R00267, EC 1.1.1.42). Catalysed by isocitrate dehydrogenase: icd_1 (PcP3B5_38030), icd_2 (PcP3B5_38040).
  NADP+ => NADPH. 6-Phospho-D-gluconate + NADP+ <=> 6-Phospho-2-dehydro-D-gluconate + NADPH + H+ (R02034, EC 1.1.1.43). Catalysed by phosphogluconate 2-dehydrogenase: ghrB_4 (PcP3B5_34720).
  NADP+ => NADPH. beta-D-Glucose 6-phosphate + NADP+ <=> D-Glucono-1,5-lactone 6-phosphate + NADPH + H+ (R02736, EC 1.1.1.363, 1.1.1.49). Catalysed by glucose-6-phosphate 1-dehydrogenase: zwf_1 (PcP3B5_02710), zwf_2 (PcP3B5_16690).
  L-Ornithine => Putrescine. L-Ornithine <=> Putrescine + CO2 (R00670, EC 4.1.1.17). Catalysed by ornithine decarboxylase: ldc (PcP3B5_11020).
  Putrescine => Spermidine. S-Adenosylmethioninamine + Putrescine <=> 5'-Methylthioadenosine + Spermidine (R01920, EC 2.5.1.16). Catalysed by spermidine synthase: speE_2 (PcP3B5_39700).
  Cadaverine => Aminopropylcadaverine. S-Adenosylmethioninamine + Cadaverine <=> 5'-Methylthioadenosine + Aminopropylcadaverine (R08359, EC 2.5.1.16). Catalysed by spermidine synthase: speE_2.

## Compounds on the reference map, across all species
NADPH; NADP+; Acetyl-CoA; L-Glutamate; Glycine; Glutathione; Ascorbate; L-Ornithine; L-Cysteine; Glutathione disulfide; Putrescine; L-Amino acid; Spermidine; gamma-L-Glutamyl-L-cysteine; Spermine; RX; Cys-Gly; Cadaverine; 5-Oxoproline; Trypanothione; R-S-Glutathione; Trypanothione disulfide; Bis-gamma-glutamylcystine; (5-L-Glutamyl)-L-amino acid; Dehydroascorbate; S-Substituted L-cysteine; S-Substituted N-acetyl-L-cysteine; R-S-Cysteinylglycine; Glutathionylspermidine; Glutathionylspermine; Bis(glutathionyl)spermine; Bis(glutathionyl)spermine disulfide; Aminopropylcadaverine; Glutathionylaminopropylcadaverine; Homotrypanothione; Homotrypanothione disulfide; Tryparedoxin; Tryparedoxin disulfide

## Modules complete in this genome
  Glutathione biosynthesis, glutamate => glutathione (M00118)

## Related pathways
  Arginine biosynthesis; Alanine, aspartate and glutamate metabolism; Cysteine and methionine metabolism; Taurine and hypotaurine metabolism; Cyanoamino acid metabolism
